A KEGG organism pathway
Organism: Syntrophobotulus glycolicus (Prokaryotes > Bacteria > Clostridia > Syntrophobotulus)
Projected from a reference pathway through KEGG orthologs, so not all of it need apply to this organism.

Reactions:
* Chloroacetaldehyde => Chloroacetic acid. Chloroacetaldehyde + NAD+ + H2O <=> Chloroacetic acid + NADH + H+ (R05286, EC 1.2.1.3). Catalysed by aldehyde dehydrogenase (NAD+): Sgly_1138.
* trans-3-Chloro-2-propene-1-ol => trans-3-Chloroallyl aldehyde. trans-3-Chloro-2-propene-1-ol + NAD+ <=> trans-3-Chloroallyl aldehyde + NADH + H+ (R05233, EC 1.1.1.1). Catalysed by acetaldehyde dehydrogenase / alcohol dehydrogenase: alcohol dehydrogenase AdhE (Sgly_2728).
* trans-3-Chloroallyl aldehyde => trans-3-Chloroacrylic acid. trans-3-Chloroallyl aldehyde + H2O <=> trans-3-Chloroacrylic acid + 2 H+ (R05237, EC 1.2.1.3). Catalysed by aldehyde dehydrogenase (NAD+): Sgly_1138.
* cis-3-Chloro-2-propene-1-ol => cis-3-Chloroallyl aldehyde. cis-3-Chloro-2-propene-1-ol + NAD+ <=> cis-3-Chloroallyl aldehyde + NADH + H+ (R05234, EC 1.1.1.1). Catalysed by acetaldehyde dehydrogenase / alcohol dehydrogenase: alcohol dehydrogenase AdhE.
* cis-3-Chloroallyl aldehyde => cis-3-Chloroacrylic acid. cis-3-Chloroallyl aldehyde + H2O <=> cis-3-Chloroacrylic acid + 2 H+ (R05238, EC 1.2.1.3). Catalysed by aldehyde dehydrogenase (NAD+): Sgly_1138.
* Acetylene => Ethylene. Acetylene + Reduced ferredoxin + 2 H+ + ATP + H2O <=> Ethylene + Oxidized ferredoxin + ADP + Orthophosphate (R05496, EC 1.18.6.1). Catalysed by nitrogenase delta subunit: Sgly_2849; nitrogenase molybdenum-iron protein alpha chain: Sgly_0993, Sgly_0995, Sgly_1436, Sgly_2743, Sgly_2772, Sgly_2775, Sgly_2778, Sgly_2787, Sgly_2793, Sgly_2840, Sgly_2850; nitrogenase iron protein NifH: Sgly_2804, Sgly_2841, Sgly_2853; nitrogenase molybdenum-iron protein beta chain: Sgly_0994, Sgly_0996, Sgly_1437, Sgly_2744, Sgly_2773, Sgly_2776, Sgly_2777, Sgly_2786, Sgly_2792, Sgly_2839, Sgly_2848.

This pathway is Chloroalkane and chloroalkene degradation - Syntrophobotulus glycolicus.
KEGG pathway sgy00625
Class: Metabolism > Xenobiotics biodegradation and metabolism
